Organism: Jacana jacana. Proteins placed by automatic annotation (unreviewed entries).

Member: alpha-1,3-mannosyl-glycoprotein 2-beta-N-acetylglucosaminyltransferase (EC 2.4.1.101). Genes: Mgat1 (JACJAC_R13776, A0A7L2YHB5)
  N(4)-(alpha-D-Man-(1->3)-[alpha-D-Man-(1->3)-[alpha-D-Man-(1->6)]-alpha-D-Man-(1->6)]-beta-D-Man-(1->4)-beta-D-GlcNAc-(1->4)-beta-D-GlcNAc)-L-asparaginyl-[protein] (N-glucan mannose isomer 5A1,2) + UDP-N-acetyl-alpha-D-glucosamine = N(4)-{beta-D-GlcNAc-(1->2)-alpha-D-Man-(1->3)-[alpha-D-Man-(1->3)-[alpha-D-Man-(1->6)]-alpha-D-Man-(1->6)]-beta-D-Man-(1->4)-beta-D-GlcNAc-(1->4)-beta-D-GlcNAc}-L-asparaginyl-[protein] + UDP + H(+) [RHEA:11456]
Member: D-ribitol-5-phosphate cytidylyltransferase (EC 2.7.7.40). Genes: Ispd (JACJAC_R10709, A0A7L2YTD7)
  D-ribitol 5-phosphate + CTP + H(+) = CDP-L-ribitol + diphosphate [RHEA:12456]
  D-ribulose 5-phosphate + CTP + H(+) = CDP-D-ribulose + diphosphate [RHEA:53612]
  D-ribose 5-phosphate + CTP + H(+) = CDP-D-ribose + diphosphate [RHEA:53872]
Member: UDP-N-acetylglucosamine--dolichyl-phosphate N-acetylglucosaminephosphotransferase (EC 2.7.8.15). Genes: Dpagt1 (JACJAC_R04330, A0A7L2YRH3)
  a di-trans,poly-cis-dolichyl phosphate + UDP-N-acetyl-alpha-D-glucosamine = an N-acetyl-alpha-D-glucosaminyl-diphospho-di-trans,poly-cis-dolichol + UMP [RHEA:13289]
Member: dolichyldiphosphatase (EC 3.6.1.43). Genes: Dolpp1 (JACJAC_R11035, A0A7L2YD69)
  a di-trans,poly-cis-dolichyl diphosphate + H2O = a di-trans,poly-cis-dolichyl phosphate + phosphate + H(+) [RHEA:14385]
Member: xylosylprotein 4-beta-galactosyltransferase (EC 2.4.1.133). Genes: B4galt7 (JACJAC_R00278, A0A7L2YJE9)
  3-O-(beta-D-xylosyl)-L-seryl-[protein] + UDP-alpha-D-galactose = 3-O-(beta-D-galactosyl-(1->4)-beta-D-xylosyl)-L-seryl-[protein] + UDP + H(+) [RHEA:15297]
Member: N-acetylgalactosaminide beta-1,3-galactosyltransferase (EC 2.4.1.122). Genes: C1galt1 (JACJAC_R02486, A0A7L2YZT3)
  an N-acetyl-alpha-D-galactosaminyl derivative + UDP-alpha-D-galactose = a beta-D-galactosyl-(1->3)-N-acetyl-alpha-D-galactosaminyl derivative + UDP + H(+) [RHEA:15621]
Member: glucuronosyl-N-acetylglucosaminyl-proteoglycan 4-alpha-N-acetylglucosaminyltransferase (EC 2.4.1.224). Genes: Ext1c (JACJAC_R03314, A0A7L2YJ99)
  3-O-{[(1->4)-beta-D-GlcA-(1->4)-alpha-D-GlcNAc](n)-(1->4)-beta-D-GlcA-(1->3)-beta-D-Gal-(1->3)-beta-D-Gal-(1->4)-beta-D-Xyl}-L-seryl-[protein] + UDP-N-acetyl-alpha-D-glucosamine = 3-O-{alpha-D-GlcNAc-[(1->4)-beta-D-GlcA-(1->4)-alpha-D-GlcNAc](n)-(1->4)-beta-D-GlcA-(1->3)-beta-D-Gal-(1->3)-beta-D-Gal-(1->4)-beta-D-Xyl}-L-seryl-[protein] + UDP + H(+) [RHEA:16213]
Member: alpha-1,6-mannosyl-glycoprotein 6-beta-N-acetylglucosaminyltransferase (EC 2.4.1.155). Genes: Mgat5b (JACJAC_R06034, A0A7L2YDH2), Mgat5 (JACJAC_R02303, A0A7L2YEN5)
  N(4)-{beta-D-GlcNAc-(1->2)-[beta-D-GlcNAc-(1->4)]-alpha-D-Man-(1->3)-[beta-D-GlcNAc-(1->2)-alpha-D-Man-(1->6)]-beta-D-Man-(1->4)-beta-D-GlcNAc-(1->4)-beta-D-GlcNAc}-L-asparaginyl-[protein] + UDP-N-acetyl-alpha-D-glucosamine = N(4)-{beta-D-GlcNAc-(1->2)-[beta-D-GlcNAc-(1->4)]-alpha-D-Man-(1->3)-[beta-D-GlcNAc-(1->2)-[beta-D-GlcNAc-(1->6)]-alpha-D-Man-(1->6)]-beta-D-Man-(1->4)-beta-D-GlcNAc-(1->4)-beta-D-GlcNAc}-L-asparaginyl-[protein] + UDP + H(+) [RHEA:16921]
Member: dolichyl-phosphate-mannose--protein mannosyltransferase (EC 2.4.1.109). Genes: Pomt1 (JACJAC_R08257, A0A7L2Z7V5)
  a di-trans,poly-cis-dolichyl beta-D-mannosyl phosphate + L-seryl-[protein] = 3-O-(alpha-D-mannosyl)-L-seryl-[protein] + a di-trans,poly-cis-dolichyl phosphate + H(+) [RHEA:17377]
  a di-trans,poly-cis-dolichyl beta-D-mannosyl phosphate + L-threonyl-[protein] = 3-O-(alpha-D-mannosyl)-L-threonyl-[protein] + a di-trans,poly-cis-dolichyl phosphate + H(+) [RHEA:53396]
Member: N-acetyllactosamine synthase (EC 2.4.1.90). Genes: B4galt1 (JACJAC_R10146, A0A7L2Y9H5), B4galt4 (JACJAC_R07469, A0A7L2YQR5), B4galt2 (JACJAC_R02961, A0A7L2YY67)
  N-acetyl-D-glucosamine + UDP-alpha-D-galactose = beta-D-galactosyl-(1->4)-N-acetyl-D-glucosamine + UDP + H(+) [RHEA:17745]
Member: N-acetyllactosamine synthase (EC 2.4.1.90); neolactotriaosylceramide beta-1,4-galactosyltransferase (EC 2.4.1.275); beta-N-acetylglucosaminylglycopeptide beta-1,4-galactosyltransferase (EC 2.4.1.38). Genes: B4galt3_0 (JACJAC_R07911, A0A7L2YH05)
  N-acetyl-D-glucosamine + UDP-alpha-D-galactose = beta-D-galactosyl-(1->4)-N-acetyl-D-glucosamine + UDP + H(+) [RHEA:17745]
  a beta-D-GlcNAc-(1->3)-beta-D-Gal-(1->4)-beta-D-Glc-(1<->1)-Cer(d18:1(4E)) + UDP-alpha-D-galactose = a neolactoside nLc4Cer(d18:1(4E)) + UDP + H(+) [RHEA:31499]
  an N-acetyl-beta-D-glucosaminyl derivative + UDP-alpha-D-galactose = a beta-D-galactosyl-(1->4)-N-acetyl-beta-D-glucosaminyl derivative + UDP + H(+) [RHEA:22932]
  a beta-D-glucosylceramide + UDP-alpha-D-galactose = a beta-D-galactosyl-(1->4)-beta-D-glucosyl-(1<->1)-ceramide + UDP + H(+) [RHEA:62552]
  a neolactoside IV(3)-beta-GlcNAc-nLc4Cer + UDP-alpha-D-galactose = a neolactoside nLc6Cer + UDP + H(+) [RHEA:62548]
Member: dolichyl-diphosphooligosaccharide--protein glycotransferase (EC 2.4.99.18). Genes: Stt3b (JACJAC_R11856, A0A7L2YQX1), Stt3a (JACJAC_R06586, A0A7L2Z9L3)
  a di-trans,poly-cis-dolichyl diphosphooligosaccharide + L-asparaginyl-[protein] = N(4)-(oligosaccharide-(1->4)-N-acetyl-beta-D-glucosaminyl-(1->4)-N-acetyl-beta-D-glucosaminyl)-L-asparaginyl-[protein] + a di-trans,poly-cis-dolichyl diphosphate + H(+) [RHEA:22980]
Member: galactosylgalactosylxylosylprotein 3-beta-glucuronosyltransferase (EC 2.4.1.135). Genes: B3gat2 (JACJAC_R11944, A0A7L2YGC1), B3gat1_0 (JACJAC_R01998, A0A7L2YN43), B3gat1_1 (JACJAC_R11267, A0A7L2Z074)
  3-O-(beta-D-galactosyl-(1->3)-beta-D-galactosyl-(1->4)-beta-D-xylosyl)-L-seryl-[protein] + UDP-alpha-D-glucuronate = 3-O-(beta-D-GlcA-(1->3)-beta-D-Gal-(1->3)-beta-D-Gal-(1->4)-beta-D-Xyl)-L-seryl-[protein] + UDP + H(+) [RHEA:24168]
Member: GDP-Man:Man2GlcNAc2-PP-dolichol alpha-1,6-mannosyltransferase (EC 2.4.1.257); GDP-Man:Man1GlcNAc2-PP-dolichol alpha-1,3-mannosyltransferase (EC 2.4.1.132). Genes: Alg2 (JACJAC_R02523, A0A7L2YI40)
  an alpha-D-Man-(1->3)-beta-D-Man-(1->4)-beta-D-GlcNAc-(1->4)-alpha-D-GlcNAc-diphospho-di-trans,poly-cis-dolichol + GDP-alpha-D-mannose = an alpha-D-Man-(1->3)-[alpha-D-Man-(1->6)]-beta-D-Man-(1->4)-beta-D-GlcNAc-(1->4)-alpha-D-GlcNAc-diphospho-di-trans,poly-cis-dolichol + GDP + H(+) [RHEA:29519]
  a beta-D-Man-(1->4)-beta-D-GlcNAc-(1->4)-alpha-D-GlcNAc-diphospho-di-trans,poly-cis-dolichol + GDP-alpha-D-mannose = an alpha-D-Man-(1->3)-beta-D-Man-(1->4)-beta-D-GlcNAc-(1->4)-alpha-D-GlcNAc-diphospho-di-trans,poly-cis-dolichol + GDP + H(+) [RHEA:29515]
Member: GDP-Man:Man3GlcNAc2-PP-dolichol alpha-1,2-mannosyltransferase (EC 2.4.1.131). Genes: Alg11 (JACJAC_R07680, A0A7L2YEL5)
  an alpha-D-Man-(1->3)-[alpha-D-Man-(1->6)]-beta-D-Man-(1->4)-beta-D-GlcNAc-(1->4)-alpha-D-GlcNAc-diphospho-di-trans,poly-cis-dolichol + 2 GDP-alpha-D-mannose = an alpha-D-Man-(1->2)-alpha-D-Man-(1->2)-alpha-D-Man-(1->3)-[alpha-D-Man-(1->6)]-beta-D-Man-(1->4)-beta-D-GlcNAc-(1->4)-alpha-D-GlcNAc-diphospho-di-trans,poly-cis-dolichol + 2 GDP + 2 H(+) [RHEA:29523]
Member: dolichyl-P-Man:Man5GlcNAc2-PP-dolichol alpha-1,3-mannosyltransferase (EC 2.4.1.258). Genes: Alg3 (JACJAC_R00877, A0A7L2YJI0)
  an alpha-D-Man-(1->2)-alpha-D-Man-(1->2)-alpha-D-Man-(1->3)-[alpha-D-Man-(1->6)]-beta-D-Man-(1->4)-beta-D-GlcNAc-(1->4)-alpha-D-GlcNAc-diphospho-di-trans,poly-cis-dolichol + a di-trans,poly-cis-dolichyl beta-D-mannosyl phosphate = an alpha-D-Man-(1->2)-alpha-D-Man-(1->2)-alpha-D-Man-(1->3)-[alpha-D-Man-(1->3)-alpha-D-Man-(1->6)]-beta-D-Man-(1->4)-beta-D-GlcNAc-(1->4)-alpha-D-GlcNAc-diphospho-di-trans,poly-cis-dolichol + a di-trans,poly-cis-dolichyl phosphate + H(+) [RHEA:29527]
Member: glucosylceramide beta-1,4-galactosyltransferase (EC 2.4.1.274). Genes: B4galt5 (JACJAC_R07966, A0A7L2YPA9)
  a beta-D-glucosyl-(1<->1')-N-acylsphing-4-enine + UDP-alpha-D-galactose = a beta-D-Gal-(1->4)-beta-D-Glc-(1<->1)-Cer(d18:1(4E)) + UDP + H(+) [RHEA:31495]
Member: protein O-mannose beta-1,4-N-acetylglucosaminyltransferase (EC 2.4.1.312). Genes: Pomgnt2 (JACJAC_R10472, A0A7L2Z095)
  3-O-(alpha-D-mannosyl)-L-threonyl-[protein] + UDP-N-acetyl-alpha-D-glucosamine = 3-O-(N-acetyl-beta-D-glucosaminyl-(1->4)-alpha-D-mannosyl)-L-threonyl-[protein] + UDP + H(+) [RHEA:37663]
Member: polypeptide N-acetylgalactosaminyltransferase (EC 2.4.1.41). Genes: Galntl6 (JACJAC_R13347, A0A7L2Y8K6), Galnt6 (JACJAC_R12593, A0A7L2Y9D2), Galnt10 (JACJAC_R01623, A0A7L2YCI4), Galnt11 (JACJAC_R10132, A0A7L2YHY2), Galnt3 (JACJAC_R13261, A0A7L2YLE3), Galnt7 (JACJAC_R09168, A0A7L2YMN1), Galnt16 (JACJAC_R11378, A0A7L2Z1W9), Galnt14 (JACJAC_R05972, A0A7L2Z2D9)
  L-threonyl-[protein] + UDP-N-acetyl-alpha-D-galactosamine = a 3-O-[N-acetyl-alpha-D-galactosaminyl]-L-threonyl-[protein] + UDP + H(+) [RHEA:52424]
  L-seryl-[protein] + UDP-N-acetyl-alpha-D-galactosamine = a 3-O-[N-acetyl-alpha-D-galactosaminyl]-L-seryl-[protein] + UDP + H(+) [RHEA:23956]
Member: ditrans,polycis-polyprenyl diphosphate synthase [(2E,6E)-farnesyl diphosphate specific] (EC 2.5.1.87). Genes: Nus1 (JACJAC_R10396, A0A7L2Z650)
  n isopentenyl diphosphate + (2E,6E)-farnesyl diphosphate = a di-trans,poly-cis-polyprenyl diphosphate + n diphosphate [RHEA:53008]
Member. Genes: Pomgnt1 (JACJAC_R06906, A0A7L2YDU9)
  3-O-(alpha-D-mannosyl)-L-threonyl-[protein] + UDP-N-acetyl-alpha-D-glucosamine = 3-O-(N-acetyl-beta-D-glucosaminyl-(1->2)-alpha-D-mannosyl)-L-threonyl-[protein] + UDP + H(+) [RHEA:54128]
Member. Genes: Fut7 (JACJAC_R05899, A0A7L2Y919)
  an N-acetyl-alpha-neuraminyl-(2->3)-beta-D-galactosyl-(1->4)-N-acetyl-beta-D-glucosaminyl derivative + GDP-beta-L-fucose = an alpha-Neu5Ac-(2->3)-beta-D-Gal-(1->4)-[alpha-L-Fuc-(1->3)]-beta-D-GlcNAc derivative + GDP + H(+) [RHEA:56076]
Member: 4-galactosyl-N-acetylglucosaminide 3-alpha-L-fucosyltransferase (EC 2.4.1.152); 3-galactosyl-N-acetylglucosaminide 4-alpha-L-fucosyltransferase (EC 2.4.1.65). Genes: Fut6 (JACJAC_R03367, A0A7L2YUR8)
  an N-acetyl-alpha-neuraminyl-(2->3)-beta-D-galactosyl-(1->4)-N-acetyl-beta-D-glucosaminyl derivative + GDP-beta-L-fucose = an alpha-Neu5Ac-(2->3)-beta-D-Gal-(1->4)-[alpha-L-Fuc-(1->3)]-beta-D-GlcNAc derivative + GDP + H(+) [RHEA:56076]
  a beta-D-galactosyl-(1->4)-N-acetyl-beta-D-glucosaminyl derivative + GDP-beta-L-fucose = a beta-D-galactosyl-(1->4)-[alpha-L-fucosyl-(1->3)]-N-acetyl-beta-D-glucosaminyl derivative + GDP + H(+) [RHEA:14257]
  an alpha-Neu5Ac-(2->3)-beta-D-Gal-(1->4)-beta-D-GlcNAc-(1->3)-beta-D-Gal-(1->4)-[alpha-L-Fuc-(1->3)]-beta-D-GlcNAc derivative + GDP-beta-L-fucose = an alpha-Neu5Ac-(2->3)-beta-D-Gal-(1->4)-[alpha-L-Fuc-(1->3)]-beta-D-GlcNAc-(1->3)-beta-D-Gal-(1->4)-[alpha-L-Fuc-(1->3)]-beta-D-GlcNAc derivative + GDP + H(+) [RHEA:52864]
  beta-D-galactosyl-(1->4)-N-acetyl-D-glucosamine + GDP-beta-L-fucose = beta-D-galactosyl-(1->4)-[alpha-L-fucosyl-(1->3)]-N-acetyl-D-glucosamine + GDP + H(+) [RHEA:62824]
  a beta-D-galactosyl-(1->3)-N-acetyl-beta-D-glucosaminyl derivative + GDP-beta-L-fucose = a beta-D-galactosyl-(1->3)-[alpha-L-fucosyl-(1->4)]-N-acetyl-beta-D-glucosaminyl derivative + GDP + H(+) [RHEA:23628]
  an alpha-Neu5Ac-(2->3)-beta-D-Gal-(1->3)-D-GlcNAc derivative + GDP-beta-L-fucose = an alpha-Neu5Ac-(2->3)-beta-D-Gal-(1->3)-[alpha-L-Fuc-(1->4)]-beta-D-GlcNAc derivative + GDP + H(+) [RHEA:62904]
Member: 4-galactosyl-N-acetylglucosaminide 3-alpha-L-fucosyltransferase (EC 2.4.1.152). Genes: Fut9 (JACJAC_R13907, A0A7L2YJF4)
  an N-acetyl-alpha-neuraminyl-(2->3)-beta-D-galactosyl-(1->4)-N-acetyl-beta-D-glucosaminyl derivative + GDP-beta-L-fucose = an alpha-Neu5Ac-(2->3)-beta-D-Gal-(1->4)-[alpha-L-Fuc-(1->3)]-beta-D-GlcNAc derivative + GDP + H(+) [RHEA:56076]
  a beta-D-galactosyl-(1->4)-N-acetyl-beta-D-glucosaminyl derivative + GDP-beta-L-fucose = a beta-D-galactosyl-(1->4)-[alpha-L-fucosyl-(1->3)]-N-acetyl-beta-D-glucosaminyl derivative + GDP + H(+) [RHEA:14257]
  an alpha-Neu5Ac-(2->3)-beta-D-Gal-(1->4)-beta-D-GlcNAc-(1->3)-beta-D-Gal-(1->4)-beta-D-GlcNAc derivative + GDP-beta-L-fucose = an alpha-Neu5Ac-(2->3)-beta-D-Gal-(1->4)-beta-D-GlcNAc-(1->3)-beta-D-Gal-(1->4)-[alpha-L-Fuc-(1->3)]-beta-D-GlcNAc derivative + GDP + H(+) [RHEA:68044]
  a neolactoside nLc4Cer + GDP-beta-L-fucose = a neolactoside III(3)-alpha-Fuc-nLc4Cer + GDP + H(+) [RHEA:48376]
  alpha-N-glycoloylneuraminosyl-(2->3)-beta-D-galactosyl-(1->4)-N-acetyl-beta-D-glucosaminyl-(1->3)-beta-D-galactosyl-(1->4)-N-acetyl-beta-D-glucosaminyl-(1->3)-beta-D-galactosyl-(1->4)-beta-D-glucosyl-(1<->1')-ceramide + GDP-beta-L-fucose = alpha-N-glycoloylneuraminosyl-(2->3)-beta-D-galactosyl-(1->4)-N-acetyl-beta-D-glucosaminyl-(1->3)-beta-D-galactosyl-(1->4)-[alpha-L-fucosyl-(1->3)]-N-acetyl-beta-D-glucosaminyl-(1->3)-beta-D-galactosyl-(1->4)-beta-D-glucosyl-(1<->1')-ceramide + GDP + H(+) [RHEA:48388]
  alpha-D-galactosyl-(1->3)-beta-D-galactosyl-(1->4)-N-acetyl-beta-D-glucosaminyl-(1->3)-beta-D-galactosyl-(1->4)-beta-D-glucosyl-(1<->1')-ceramide + GDP-beta-L-fucose = a neolactoside IV(3)-alpha-Gal,III(3)-alpha-Fuc-nLc4Cer + GDP + H(+) [RHEA:48380]
  an alpha-L-Fuc-(1->2)-beta-D-Gal-(1->4)-beta-D-GlcNAc derivative + GDP-beta-L-fucose = an alpha-L-Fuc-(1->2)-beta-D-Gal-(1->4)-[alpha-L-Fuc-(1->3)]-beta-D-GlcNAc derivative + GDP + H(+) [RHEA:77191]
  beta-D-Gal-(1->4)-beta-D-GlcNAc-(1->3)-beta-D-Gal-(1->4)-D-Glc + GDP-beta-L-fucose = beta-D-Gal-(1->4)-[alpha-L-Fuc-(1->3)]-beta-D-GlcNAc-(1->3)-beta-D-Gal-(1->4)-D-Glc + GDP + H(+) [RHEA:77187]
Member: 4-galactosyl-N-acetylglucosaminide 3-alpha-L-fucosyltransferase (EC 2.4.1.152). Genes: Fut4 (JACJAC_R06264, A0A7L2YJ10)
  an N-acetyl-alpha-neuraminyl-(2->3)-beta-D-galactosyl-(1->4)-N-acetyl-beta-D-glucosaminyl derivative + GDP-beta-L-fucose = an alpha-Neu5Ac-(2->3)-beta-D-Gal-(1->4)-[alpha-L-Fuc-(1->3)]-beta-D-GlcNAc derivative + GDP + H(+) [RHEA:56076]
  a beta-D-galactosyl-(1->4)-N-acetyl-beta-D-glucosaminyl derivative + GDP-beta-L-fucose = a beta-D-galactosyl-(1->4)-[alpha-L-fucosyl-(1->3)]-N-acetyl-beta-D-glucosaminyl derivative + GDP + H(+) [RHEA:14257]
  an alpha-Neu5Ac-(2->3)-beta-D-Gal-(1->4)-beta-D-GlcNAc-(1->3)-beta-D-Gal-(1->4)-beta-D-GlcNAc derivative + GDP-beta-L-fucose = an alpha-Neu5Ac-(2->3)-beta-D-Gal-(1->4)-beta-D-GlcNAc-(1->3)-beta-D-Gal-(1->4)-[alpha-L-Fuc-(1->3)]-beta-D-GlcNAc derivative + GDP + H(+) [RHEA:68044]
  an alpha-Neu5Ac-(2->3)-beta-D-Gal-(1->4)-beta-D-GlcNAc6S derivative + GDP-beta-L-fucose = an alpha-Neu5Ac-(2->3)-beta-D-Gal-(1->4)-[alpha-L-Fuc-(1->3)]-beta-D-GlcNAc6S derivative + GDP + H(+) [RHEA:62004]
Member. Genes: Uggt1 (JACJAC_R06308, A0A7L2Z3Y2)
  N(4)-(alpha-D-Man-(1->2)-alpha-D-Man-(1->2)-alpha-D-Man-(1->3)-[alpha-D-Man-(1->2)-alpha-D-Man-(1->3)-[alpha-D-Man-(1->2)-alpha-D-Man-(1->6)]-alpha-D-Man-(1->6)]-beta-D-Man-(1->4)-beta-D-GlcNAc-(1->4)-beta-D-GlcNAc)-L-asparaginyl-[protein] (N-glucan mannose isomer 9A1,2,3B1,2,3) + UDP-alpha-D-glucose = N(4)-(alpha-D-Glc-(1->3)-alpha-D-Man-(1->2)-alpha-D-Man-(1->2)-alpha-D-Man-(1->3)-[alpha-D-Man-(1->2)-alpha-D-Man-(1->3)-[alpha-D-Man-(1->2)-alpha-D-Man-(1->6)]-alpha-D-Man-(1->6)]-beta-D-Man-(1->4)-beta-D-GlcNAc-(1->4)-beta-D-GlcNAc)-L-asparaginyl-[protein] + UDP + H(+) [RHEA:61304]
Member: peptide-O-fucosyltransferase (EC 2.4.1.221). Genes: Fut10 (JACJAC_R04150, A0A7L2Z4Z3), Fut11 (JACJAC_R09864, A0A7L2Z7V6)
  L-seryl-[protein] + GDP-beta-L-fucose = 3-O-(alpha-L-fucosyl)-L-seryl-[protein] + GDP + H(+) [RHEA:63644]
  L-threonyl-[protein] + GDP-beta-L-fucose = 3-O-(alpha-L-fucosyl)-L-threonyl-[protein] + GDP + H(+) [RHEA:70491]
Member: polyprenal reductase (EC 1.3.1.94); 3-oxo-5alpha-steroid 4-dehydrogenase (NADP(+)) (EC 1.3.1.22). Genes: Srd5a3 (JACJAC_R12081, A0A7L2ZAV0)
  a di-trans,poly-cis-dolichal + NADP(+) = a di-trans,poly-cis-polyprenal + NADPH + H(+) [RHEA:80727]
  androst-4-ene-3,17-dione + NADPH + H(+) = 5alpha-androstan-3,17-dione + NADP(+) [RHEA:50816]
  a 3-oxo-5alpha-steroid + NADP(+) = a 3-oxo-Delta(4)-steroid + NADPH + H(+) [RHEA:54384]
  17beta-hydroxy-5alpha-androstan-3-one + NADP(+) = testosterone + NADPH + H(+) [RHEA:50820]
Other members. Genes: Galnt4 (JACJAC_R13759, A0A7L2YEV9), Alg9 (JACJAC_R01250, A0A7L2YJ33), Dpm2 (JACJAC_R12752, A0A7L2YK01), Dpm3 (JACJAC_R13875, A0A7L2YKD1), Magt1 (JACJAC_R11737, A0A7L2YL09), Ostc (JACJAC_R05112, A0A7L2YLG1), Pomt2 (JACJAC_R00463, A0A7L2YPR3), Ddost (JACJAC_R00469, A0A7L2YPX3), B4galt3_1 (JACJAC_R01997, A0A7L2YQU9), Alg8 (JACJAC_R05757, A0A7L2YR18), Galnt5 (JACJAC_R02432, A0A7L2YVN1), Rpn2 (JACJAC_R01601, A0A7L2YW82), Dad1 (JACJAC_R02564, A0A7L2YX50), Tmtc1 (JACJAC_R09605, A0A7L2YZI2), Ext1 (JACJAC_R10723, A0A7L2Z4G9), Galnt13 (JACJAC_R07291, A0A7L2Z544), Tmtc4 (JACJAC_R06802, A0A7L2Z5C4), Rpn1 (JACJAC_R08263, A0A7L2Z5W2), Galnt17 (JACJAC_R11677, A0A7L2Z711)

Pathway: protein glycosylation (protein modification) in Jacana jacana.
